Organism: Brassica napus
Source: MapMan bin assignment (PLAZA 5.0)

Genes assigned to this bin (6):
C02p44140, C08p40410, C02p20900, A02p27940, A09p57320, A02p12850

MapMan bin: Solute transport > channels > VIC superfamily > cation channel (DMI1)
Identifier: 24.3.2.5
Parent bin: Solute transport > channels > VIC superfamily
